A KEGG organism pathway
Organism: Fretibacterium fastidiosum (Prokaryotes > Bacteria > Synergistota > Fretibacterium)
Derived from the reference map by orthology, which does not show that the pathway is active here.
Only part of this genome's gene assignments is listed here.

Genes
SY1_11460: DNA ligase (NAD+) [K01972; EC 6.5.1.2]
SY1_22670: replicative DNA helicase [K02314; EC 5.6.2.3]
SY1_17190: DNA polymerase I [K02335; EC 2.7.7.7]
SY1_21010: DNA polymerase III subunit alpha [K02337; EC 2.7.7.7]
SY1_21000: DNA polymerase III subunit gamma/tau [K02343; EC 2.7.7.7]
SY1_22710: single-strand DNA-binding protein [K03111]

This pathway is DNA replication - Fretibacterium fastidiosum.
KEGG pathway sbr03030
Class: Genetic Information Processing > Replication and repair

A complex network of interacting proteins and enzymes is required for DNA replication. Generally, DNA replication follows a multistep enzymatic pathway. At the DNA replication fork, a DNA helicase (DnaB or MCM complex) precedes the DNA synthetic machinery and unwinds the duplex parental DNA in cooperation with the SSB or RPA. On the leading strand, replication occurs continuously in a 5 to 3 direction, whereas on the lagging strand, DNA replication occurs discontinuously by synthesis and joining of short Okazaki fragments. In prokaryotes, the leading strand replication apparatus consists of a DNA polymerase (pol III core), a sliding clamp (beta), and a clamp loader (gamma delta complex). The DNA primase (DnaG) is needed to form RNA primers. Normally, during replication of the lagging-strand DNA template, an RNA primer is removed either by an RNase H or by the 5 to 3 exonuclease activity of DNA pol I, and the DNA ligase joins the Okazaki fragments. In eukaryotes, three DNA polymerases (alpha, delta, and epsilon) have been identified. DNA primase forms a permanent complex with DNA polymerase alpha. PCNA and RFC function as a clamp and a clamp loader. FEN 1 and RNase H1 remove the RNA from the Okazaki fragments and DNA ligase I joins the DNA.
